Organism: Alkalispirillum mobile. Proteins placed by automatic annotation (unreviewed entries).

Sub-pathway: UDP-N-acetyl-alpha-D-glucosamine from N-acetyl-alpha-D-glucosamine 1-phosphate
Step 1 of 1: UDP-N-acetylglucosamine diphosphorylase (EC 2.7.7.23); glucosamine-1-phosphate N-acetyltransferase (EC 2.3.1.157). Genes: glmU (DFR31_2625, A0A498BRC4)
  N-acetyl-alpha-D-glucosamine 1-phosphate + UTP + H(+) = UDP-N-acetyl-alpha-D-glucosamine + diphosphate [RHEA:13509]
  alpha-D-glucosamine 1-phosphate + acetyl-CoA = N-acetyl-alpha-D-glucosamine 1-phosphate + CoA + H(+) [RHEA:13725]

Pathway: UDP-N-acetyl-alpha-D-glucosamine biosynthesis (nucleotide-sugar biosynthesis) in Alkalispirillum mobile.
